# Phenylalanine, tyrosine and tryptophan biosynthesis - Eubacterium siraeum V10Sc8a
KEGG pathway esr00400
Organism: Eubacterium siraeum V10Sc8a (Prokaryotes > Bacteria > Clostridia > unclassified Oscillospiraceae)
Genes are placed on KEGG's reference pathway by orthology. The organism may not use every step.
Class: Metabolism > Amino acid metabolism

## Shikimate pathway, phosphoenolpyruvate + erythrose-4P => chorismate (module M00022, partly present)
Step 1: Phosphoenolpyruvate + D-Erythrose 4-phosphate => 2-Dehydro-3-deoxy-D-arabino-heptonate 7-phosphate. Phosphoenolpyruvate + D-Erythrose 4-phosphate + H2O <=> 2-Dehydro-3-deoxy-D-arabino-heptonate 7-phosphate + Orthophosphate (R01826, EC 2.5.1.54). Catalysed by 3-deoxy-7-phosphoheptulonate synthase: ES1_05350, ES1_26340.
Step 2: 2-Dehydro-3-deoxy-D-arabino-heptonate 7-phosphate => 3-Dehydroquinate. 2-Dehydro-3-deoxy-D-arabino-heptonate 7-phosphate <=> 3-Dehydroquinate + Orthophosphate (R03083, EC 4.2.3.4). Catalysed by 3-dehydroquinate synthase: ES1_09810.
Step 3: 3-Dehydroquinate <=> 3-Dehydroshikimate. 3-Dehydroquinate <=> 3-Dehydroshikimate + H2O (R03084, EC 4.2.1.10). Catalysed by 3-dehydroquinate dehydratase II: ES1_12140.
Step 4: 3-Dehydroshikimate <=> Shikimate. Reaction R02413. No gene is listed for this step.
Step 5: Shikimate => Shikimate 3-phosphate. ATP + Shikimate <=> ADP + Shikimate 3-phosphate (R02412, EC 2.7.1.71). Catalysed by shikimate kinase: ES1_08190, ES1_25870.
Step 6: Shikimate 3-phosphate <=> 5-O-(1-Carboxyvinyl)-3-phosphoshikimate. Phosphoenolpyruvate + Shikimate 3-phosphate <=> Orthophosphate + 5-O-(1-Carboxyvinyl)-3-phosphoshikimate (R03460, EC 2.5.1.19). Catalysed by 3-phosphoshikimate 1-carboxyvinyltransferase: ES1_17240.
Step 7: 5-O-(1-Carboxyvinyl)-3-phosphoshikimate => Chorismate. 5-O-(1-Carboxyvinyl)-3-phosphoshikimate <=> Chorismate + Orthophosphate (R01714, EC 4.2.3.5). Catalysed by chorismate synthase: ES1_17230.

## Tyrosine biosynthesis, chorismate => HPP => tyrosine (module M00025, partly present)
Step 1: Chorismate <=> Prephenate (R01715, EC 5.4.99.5). Catalysed by chorismate mutase / prephenate dehydratase: ES1_06350.
Step 2: Prephenate <=> 3-(4-Hydroxyphenyl)pyruvate. Prephenate + NAD+ <=> 3-(4-Hydroxyphenyl)pyruvate + CO2 + NADH + H+ (R01728, EC 1.3.1.12). Catalysed by prephenate dehydrogenase: ES1_21580.
Step 3: 3-(4-Hydroxyphenyl)pyruvate <=> L-Tyrosine. L-Tyrosine + 2-Oxoglutarate <=> 3-(4-Hydroxyphenyl)pyruvate + L-Glutamate (R00734, EC 2.6.1.9). Catalysed by histidinol-phosphate aminotransferase: ES1_21970.

## Further reactions
  Indoleglycerol phosphate <=> L-Tryptophan. L-Serine + Indoleglycerol phosphate <=> L-Tryptophan + D-Glyceraldehyde 3-phosphate + H2O (R02722, EC 4.2.1.20). Catalysed by tryptophan synthase beta chain: ES1_25940.
  Prephenate => Phenylpyruvate. Prephenate <=> Phenylpyruvate + H2O + CO2 (R01373, EC 4.2.1.51). Catalysed by chorismate mutase / prephenate dehydratase: ES1_06350.
  Phenylpyruvate <=> L-Phenylalanine. L-Phenylalanine + 2-Oxoglutarate <=> Phenylpyruvate + L-Glutamate (R00694, EC 2.6.1.9). Catalysed by histidinol-phosphate aminotransferase: ES1_21970.
  L-Arogenate => L-Phenylalanine. L-Arogenate <=> L-Phenylalanine + H2O + CO2 (R00691, EC 4.2.1.51). Catalysed by chorismate mutase / prephenate dehydratase: ES1_06350.
  Indoleglycerol phosphate <=> Indole. Indoleglycerol phosphate <=> Indole + D-Glyceraldehyde 3-phosphate (R02340, EC 4.2.1.20). Catalysed by tryptophan synthase beta chain: ES1_25940.
  Indole => L-Tryptophan. L-Serine + Indole <=> L-Tryptophan + H2O (R00674, EC 4.2.1.20). Catalysed by tryptophan synthase beta chain: ES1_25940.
